Propanoate degradation in Neisseria meningitidis MC58

Class: Organic acid metabolism. Proteins placed by automatic annotation (unreviewed entries).

Member: aconitate hydratase (EC 4.2.1.3); 2-methylisocitrate dehydratase (EC 4.2.1.99). Genes: acnB (NMB1572, Q9JYI4)
  citrate = D-threo-isocitrate [RHEA:10336]
  (2S,3R)-3-hydroxybutane-1,2,3-tricarboxylate = 2-methyl-cis-aconitate + H2O [RHEA:17941]
Member: methylisocitrate lyase (EC 4.1.3.30). Genes: prpB (NMB0430, Q9K0X5)
  (2S,3R)-3-hydroxybutane-1,2,3-tricarboxylate = pyruvate + succinate [RHEA:16809]
